Protein modification > glycosylation > N-linked glycosylation > complex N-glycan maturation > alpha-1,4-fucosyltransferase
Marchantia polymorpha, MapMan bin assignment (MapMan store resource 538)

Identifier: 18.1.1.6.10
Parent bin: Protein modification > glycosylation > N-linked glycosylation > complex N-glycan maturation

Genes assigned to this bin (1):
- mapoly0001s0410
